# External stimuli response > light > UV-A/blue light > phototropin-mediated photoperception > phototropin photoreceptor

Organism: Triticum dicoccoides
Source: MapMan bin assignment (PLAZA 5.0)

Genes assigned to this bin (4):
LOC119354856 LOC119363984 TRIDC5AG026040 TRIDC5BG027180

Identifier: 26.1.2.2.1
Parent bin: External stimuli response > light > UV-A/blue light > phototropin-mediated photoperception
